Lipoprotein biosynthesis (N-acyl transfer) in Ewingella americana ATCC 33852

Class: Protein modification. Proteins placed by automatic annotation (unreviewed entries).

Member: apolipoprotein N-acyltransferase (EC 2.3.1.269). Genes: lnt (GEAM_0734, A0A085GL87)
  N-terminal S-1,2-diacyl-sn-glyceryl-L-cysteinyl-[lipoprotein] + a glycerophospholipid = N-acyl-S-1,2-diacyl-sn-glyceryl-L-cysteinyl-[lipoprotein] + a 2-acyl-sn-glycero-3-phospholipid + H(+) [RHEA:48228]
